A KEGG organism pathway
Organism: Solibacillus sp. R5-41 (Prokaryotes > Bacteria > Bacilli > Solibacillus)
Projected from a reference pathway through KEGG orthologs, so not all of it need apply to this organism.

Genes
  CSE16_14265: N-acetylmuramoyl-L-alanine amidase [K01448; EC 3.5.1.28]
  CSE16_11695: hypothetical protein [K01448; EC 3.5.1.28]
  CSE16_02840: N-acetylmuramoyl-L-alanine amidase [K01448; EC 3.5.1.28]
  CSE16_11255: N-acetylmuramoyl-L-alanine amidase [K01448; EC 3.5.1.28]
  CSE16_20370: N-acetylmuramoyl-L-alanine amidase [K01448; EC 3.5.1.28]
  CSE16_06315: serine protease [K04771; EC 3.4.21.107]

This pathway is Cationic antimicrobial peptide (CAMP) resistance - Solibacillus sp. R5-41.
KEGG pathway sob01503
Class: Human Diseases > Drug resistance: antimicrobial
